# RNA degradation - Pseudomonas citronellolis
KEGG pathway pcq03018
Organism: Pseudomonas citronellolis (Prokaryotes > Bacteria > other Gammaproteobacteria > Pseudomonas)
The steps and any description are KEGG's general ones. This genome's genes are matched to them by orthology.
Class: Genetic Information Processing > Folding, sorting and degradation

[Genes]
  rppH (PcP3B5_59390): RNA pyrophosphohydrolase [K08311; EC 3.6.1.-]
  rne (PcP3B5_19550): Ribonuclease E [K08300; EC 3.1.26.12]
  rhlB (PcP3B5_50430): ATP-dependent RNA helicase RhlB [K03732; EC 5.6.2.7]
  eno (PcP3B5_47520): Enolase [K01689; EC 4.2.1.11]
  pnp (PcP3B5_54140): Polyribonucleotide nucleotidyltransferase [K00962; EC 2.7.7.8]
  rhlE_2 (PcP3B5_53550): ATP-dependent RNA helicase RhlE [K11927; EC 5.6.2.7]
  rhlE_3 (PcP3B5_58270): ATP-dependent RNA helicase RhlE [K11927; EC 5.6.2.7]
  rnr (PcP3B5_56910): Ribonuclease R [K12573; EC 3.1.13.1]
  deaD (PcP3B5_22110): ATP-dependent RNA helicase DeaD [K05592; EC 5.6.2.7]
  recQ_1 (PcP3B5_03490): ATP-dependent DNA helicase RecQ [K03654; EC 5.6.2.4]
  recQ_2 (PcP3B5_45170): ATP-dependent DNA helicase RecQ [K03654; EC 5.6.2.4]
  PcP3B5_04430: hypothetical protein [K03628]
  dnaK_1 (PcP3B5_54370): Chaperone protein DnaK [K04043]
  groL (PcP3B5_12480): 60 kDa chaperonin [K04077; EC 5.6.1.7]
  hfq (PcP3B5_57010): RNA-binding protein Hfq [K03666]
  ppk (PcP3B5_04390): Polyphosphate kinase [K00937; EC 2.7.4.1]
  PcP3B5_23150: Polyphosphate kinase 2 (PPK2) [K22468; EC 2.7.4.34]
  PcP3B5_60030: Polyphosphate kinase 2 (PPK2) [K22468; EC 2.7.4.34]
  pcnB (PcP3B5_53970): Poly(A) polymerase I precursor [K00970; EC 2.7.7.19]
